UMP biosynthesis via de novo pathway in Corynebacterium urogenitale

Class: Pyrimidine metabolism. Proteins placed by automatic annotation (unreviewed entries).

Sub-pathway: (S)-dihydroorotate from bicarbonate
Step 1 of 3: carbamoyl-phosphate synthase (glutamine-hydrolyzing) (EC 6.3.5.5); glutaminase (EC 3.5.1.2). Genes: carA (CUROG_05200, A0A5J6Z7S4)
  hydrogencarbonate + L-glutamine + 2 ATP + H2O = carbamoyl phosphate + L-glutamate + 2 ADP + phosphate + 2 H(+) [RHEA:18633]
  L-glutamine + H2O = L-glutamate + NH4(+) [RHEA:15889]
Step 1 of 3: carbamoyl-phosphate synthase (glutamine-hydrolyzing) (EC 6.3.5.5); carbamoyl-phosphate synthase (ammonia) (EC 6.3.4.16). Genes: carB (CUROG_05195, A0A5J6ZC44)
  hydrogencarbonate + L-glutamine + 2 ATP + H2O = carbamoyl phosphate + L-glutamate + 2 ADP + phosphate + 2 H(+) [RHEA:18633]
  hydrogencarbonate + NH4(+) + 2 ATP = carbamoyl phosphate + 2 ADP + phosphate + 2 H(+) [RHEA:18029]
Step 2 of 3: aspartate carbamoyltransferase (EC 2.1.3.2). Genes: pyrB (CUROG_05210, A0A5J6Z9N7)
  carbamoyl phosphate + L-aspartate = N-carbamoyl-L-aspartate + phosphate + H(+) [RHEA:20013]
Step 3 of 3: dihydroorotase (EC 3.5.2.3). Genes: pyrC (CUROG_05205, A0A5J6Z893)
  (S)-dihydroorotate + H2O = N-carbamoyl-L-aspartate + H(+) [RHEA:24296]

Sub-pathway: orotate from (S)-dihydroorotate (quinone route)
Step 1 of 1: dihydroorotate dehydrogenase (quinone) (EC 1.3.5.2). Genes: pyrD (CUROG_04875, A0A5J6Z9X2)
  (S)-dihydroorotate + a quinone = orotate + a quinol [RHEA:30187]

Sub-pathway: UMP from orotate
Step 1 of 2: orotate phosphoribosyltransferase (EC 2.4.2.10). Genes: pyrE (CUROG_01420, A0A5J6Z3X1)
  orotidine 5'-phosphate + diphosphate = orotate + 5-phospho-alpha-D-ribose 1-diphosphate [RHEA:10380]
Step 2 of 2: orotidine-5'-phosphate decarboxylase (EC 4.1.1.23). Genes: CUROG_05190 (A0A5J6ZAP9)
  orotidine 5'-phosphate + H(+) = UMP + CO2 [RHEA:11596]
